Pyruvate metabolism in Magnetospirillum magneticum AMB 1
Subsystem of EMBL GEMs Magnetospirillum magneticum AMB 1, a genome-scale metabolic model of Magnetospirillum magneticum AMB 1. It holds 7 reactions and 9 genes.
The model file names no subsystems; reactions are grouped by the subsystem or pathway that their identifiers have in BiGG, VMH, KEGG or MetaCyc, so a group may be only a fragment of its pathway.

1. Acetate kinase, EC 2.7.2.15
   Acetate + ATP <=> Acetyl phosphate + ADP  (cytosol)
   Genes: WP_011384935.1

2. Phosphotransacetylase, EC 2.3.1.8
   Acetyl-CoA + Phosphate <=> Acetyl phosphate + CoA  (cytosol)
   Genes: WP_011384937.1

3. Acetyl-CoA synthetase, EC 6.2.1.1
   Acetate + ATP + CoA => Acetyl-CoA + AMP + Diphosphate  (cytosol)
   Genes: WP_011383023.1 or WP_011386526.1 or WP_083763599.1 or (WP_011384660.1 and WP_083763599.1)

4. Succinyl-CoA:acetate CoA transferase, EC 2.8.3.18
   Acetate + Succinyl-CoA <=> Acetyl-CoA + Succinate  (cytosol)
   Genes: WP_043743682.1

5. Pyruvate synthase
   CoA + 2 Flavodoxin semi oxidized + Pyruvate => Acetyl-CoA + CO2 + 2 Flavodoxin reduced + H+  (cytosol)
   Genes: WP_050750685.1

6. Alcohol dehydrogenase  reverse rxn  acetaldehyde   ethanol, EC 1.1.1.71
   Acetaldehyde + H+ + NADH => Ethanol + NAD+  (cytosol)
   Genes: WP_011382756.1

7. Alcohol dehydrogenase (ethanol), EC 1.1.1.71
   Ethanol + NAD+ <=> Acetaldehyde + H+ + NADH  (cytosol)
   Genes: WP_011382756.1

Genes: WP_011384935.1, WP_011383023.1, WP_011386526.1, WP_083763599.1, WP_011384660.1, WP_011382756.1, WP_050750685.1, WP_011384937.1, WP_043743682.1